Pathway: Sulfur metabolism - Nicotiana tabacum (common tobacco)
KEGG pathway nta00920
Organism: Nicotiana tabacum (common tobacco) (Eukaryotes > Plants > Eudicots > Nightshade family)
Genes are placed on KEGG's reference pathway by orthology. The organism may not use every step.
Class: Metabolism > Energy metabolism

[Assimilatory sulfate reduction, plants, sulfate => H2S (module M00987, complete in this genome)]
(1) Sulfate <=> Adenylyl sulfate. ATP + Sulfate <=> Diphosphate + Adenylyl sulfate (R00529, EC 2.7.7.4). Catalysed by 3'-phosphoadenosine 5'-phosphosulfate synthase: 107764687, 107773366, 107774814, 107777973, 107781534, 107802851.
(2) Adenylyl sulfate => Sulfite. AMP + Sulfite + Glutathione disulfide <=> Adenylyl sulfate + 2 Glutathione (R05717, EC 1.8.4.9). Catalysed by adenylyl-sulfate reductase (glutathione): 107768720, 107789753, 107799658, 107801230, 107811452, 107829885.
(3) Sulfite <=> Hydrogen sulfide. Hydrogen sulfide + 6 Oxidized ferredoxin + 3 H2O <=> Sulfite + 6 Reduced ferredoxin + 6 H+ (R00859, EC 1.8.7.1). Catalysed by sulfite reductase (ferredoxin): NtSiR1 (107780886), 107787200.

[Cysteine biosynthesis, serine => cysteine (module M00021, complete in this genome)]
(1) L-Serine => O-Acetyl-L-serine. L-Serine + Acetyl-CoA <=> O-Acetyl-L-serine + CoA (R00586, EC 2.3.1.30). Catalysed by serine O-acetyltransferase: sat4 (107760267), 107773909, 107777148, sat7 (107791662), sat1 (107796342), 107803065, 107804363, 107808059.
(2) O-Acetyl-L-serine + Hydrogen sulfide => L-Cysteine. O-Acetyl-L-serine + Hydrogen sulfide <=> L-Cysteine + Acetate (R00897, EC 2.5.1.47). Catalysed by cysteine synthase: 107759972, 107776762, oas7 (107777625), oas1 (107793898), 107801535, 107817517, cs1 (107824828), 107824840, 107826345; L-3-cyanoalanine synthase/ cysteine synthase: 107787097, 107788814, 107793495, 107795843.

[Further reactions]
* Adenylyl sulfate => 3'-Phosphoadenylyl sulfate. ATP + Adenylyl sulfate <=> ADP + 3'-Phosphoadenylyl sulfate (R00509, EC 2.7.1.25). Catalysed by adenylylsulfate kinase: 107779940, 107789113, 107801138, 107801512, 107809829, 107814213, 107818843, 107819637; 3'-phosphoadenosine 5'-phosphosulfate synthase: 107764687, 107773366, 107774814, 107777973, 107781534, 107802851.
* Sulfate <=> Adenylyl sulfate. ADP + Sulfate <=> Orthophosphate + Adenylyl sulfate (R00530, EC 2.7.7.5). Catalysed by sulfate adenylyltransferase (ADP) / adenylylsulfatase: 107797414, 107815932.
* Adenylyl sulfate => Sulfate. Adenylyl sulfate + H2O <=> AMP + Sulfate (R00531, EC 3.6.2.1). Catalysed by sulfate adenylyltransferase (ADP) / adenylylsulfatase: 107797414, 107815932.
* 3'-Phosphoadenylyl sulfate => Adenylyl sulfate. 3'-Phosphoadenylyl sulfate + H2O <=> Adenylyl sulfate + Orthophosphate (R00508, EC 3.1.3.7). Catalysed by 3'(2'), 5'-bisphosphate nucleotidase: 107765859, 107765898, 107765899, 107767373, 107778010, 107789488, 107800458, 107816525, 107819145; 3'(2'), 5'-bisphosphate nucleotidase / inositol polyphosphate 1-phosphatase: 107771952, 107818321.
* Sulfite => Sulfate. Sulfite + Oxygen + H2O <=> Sulfate + Hydrogen peroxide (R00533, EC 1.8.3.1). Catalysed by sulfite oxidase: SO (107781030), 107785151, 107796935.
* O-Succinyl-L-homoserine + Hydrogen sulfide => Succinate + L-Homocysteine. O-Succinyl-L-homoserine + Hydrogen sulfide <=> L-Homocysteine + Succinate (R01288, EC 2.5.1.48). Catalysed by cystathionine gamma-synthase: 107762350, 107771605, 107774020, 107803531, 107814266, metB (107822634).
* S-Sulfanylglutathione => Sulfite. S-Sulfanylglutathione + Oxygen + H2O <=> Glutathione + Sulfite (R08678, EC 1.13.11.18). Catalysed by sulfur dioxygenase: 107770044, 107771480, 107815688, 107831711.
* Methanethiol => Hydrogen sulfide. Methanethiol + Oxygen + H2O <=> Hydrogen sulfide + Formaldehyde + Hydrogen peroxide (R01851, EC 1.8.3.4). Catalysed by methanethiol oxidase: 107765905, 107791028, 107826302.
* Thiosulfate => Sulfite. Thiosulfate + Cyanide ion <=> Sulfite + Thiocyanate (R01931, EC 2.8.1.1). Catalysed by thiosulfate/3-mercaptopyruvate sulfurtransferase: 107787523, 107787829, 107807669, 107811870.

[Modules complete in this genome]
* Cysteine biosynthesis, serine => cysteine (M00021)
* Assimilatory sulfate reduction, plants, sulfate => H2S (M00987)
